L-threonine biosynthesis in Oribacterium asaccharolyticum ACB7

Class: Amino-acid biosynthesis. Proteins placed by automatic annotation (unreviewed entries).

Sub-pathway: L-threonine from L-aspartate
Step 1 of 5: aspartate kinase (EC 2.7.2.4). Genes: HMPREF9624_00171 (G9WTD7)
  L-aspartate + ATP = 4-phospho-L-aspartate + ADP [RHEA:23776]
Step 3 of 5: homoserine dehydrogenase (EC 1.1.1.3). Genes: HMPREF9624_00015 (G9WR06)
  L-homoserine + NADP(+) = L-aspartate 4-semialdehyde + NADPH + H(+) [RHEA:15761]

Not placed at a step:
Other members. Genes: HMPREF9624_00302 (G9WUH7)
